MapMan bin: Protein modification > glycosylation > N-linked glycosylation > dolichol-phosphate-linked oligosaccharide precursor assembly > UDP-N-acetylglucosamine-phosphate transferase (ALG7)
Species: Lotus japonicus
Database: MapMan bin assignment (MapMan store resource 543)
Identifier: 18.1.1.4.1
Parent bin: Protein modification > glycosylation > N-linked glycosylation > dolichol-phosphate-linked oligosaccharide precursor assembly

Genes assigned to this bin (1):
- lotjagi5g1v0135100
